Organism: Actinoplanes teichomyceticus. Proteins placed by automatic annotation (unreviewed entries).

Sub-pathway: alpha-ribazole from 5,6-dimethylbenzimidazole
Step 1 of 2: nicotinate-nucleotide--dimethylbenzimidazole phosphoribosyltransferase (EC 2.4.2.21). Genes: cobT (FHX34_10746, A0A561VG05)
  5,6-dimethylbenzimidazole + nicotinate beta-D-ribonucleotide = alpha-ribazole 5'-phosphate + nicotinate + H(+) [RHEA:11196]

Pathway: alpha-ribazole biosynthesis (nucleoside biosynthesis) in Actinoplanes teichomyceticus.
